Pathway: O-Antigen nucleotide sugar biosynthesis - Thauera sp. GDN1
KEGG pathway thag00541
Organism: Thauera sp. GDN1 (Prokaryotes > Bacteria > Betaproteobacteria > Thauera)
The steps and any description are KEGG's general ones. This genome's genes are matched to them by orthology.
Only part of this genome's gene assignments is listed here.
Class: Metabolism > Glycan biosynthesis and metabolism

## dTDP-L-Rha biosynthesis, Glc-1P => dTDP-L-Rha (module M00793, complete in this genome)
(1) D-Glucose 1-phosphate => dTDP-glucose. dTTP + D-Glucose 1-phosphate <=> Diphosphate + dTDP-glucose (R02328, EC 2.7.7.24). Catalysed by glucose-1-phosphate thymidylyltransferase: rfbA_1 (CKCBHOJB_02932), rfbA_2 (CKCBHOJB_03405).
(2) dTDP-glucose => dTDP-4-oxo-6-deoxy-D-glucose. dTDP-glucose <=> dTDP-4-oxo-6-deoxy-D-glucose + H2O (R06513, EC 4.2.1.46). Catalysed by dTDP-glucose 4,6-dehydratase: rfbB (CKCBHOJB_02056), rffG (CKCBHOJB_03404).
(3) dTDP-4-oxo-6-deoxy-D-glucose <=> dTDP-4-dehydro-beta-L-rhamnose (R06514, EC 5.1.3.13). Catalysed by dTDP-4-dehydrorhamnose 3,5-epimerase: rmlC (CKCBHOJB_02931).
(4) dTDP-4-dehydro-beta-L-rhamnose => dTDP-L-rhamnose. dTDP-L-rhamnose + NADP+ <=> dTDP-4-dehydro-beta-L-rhamnose + NADPH + H+ (R02777, EC 1.1.1.133). Catalysed by dTDP-4-dehydrorhamnose reductase: rfbD (CKCBHOJB_02057).

## GDP-L-Fuc biosynthesis, GDP-Man => GDP-L-Fuc (module M01016, complete in this genome)
(1) GDP-mannose => GDP-4-dehydro-6-deoxy-D-mannose. GDP-mannose <=> GDP-4-dehydro-6-deoxy-D-mannose + H2O (R00888, EC 4.2.1.47). Catalysed by GDPmannose 4,6-dehydratase: gmd (CKCBHOJB_03398).
(2) GDP-4-dehydro-6-deoxy-D-mannose => GDP-L-fucose. GDP-L-fucose + NADP+ <=> GDP-4-dehydro-6-deoxy-D-mannose + NADPH + H+ (R05692, EC 1.1.1.271). Catalysed by GDP-L-fucose synthase: fcl (CKCBHOJB_03399).

## CMP-KDO biosynthesis, ribulose-5P => CMP-KDO (module M00063, partly present)
(1) D-Ribulose 5-phosphate <=> D-Arabinose 5-phosphate. D-Arabinose 5-phosphate <=> D-Ribulose 5-phosphate (R01530, EC 5.3.1.13). Catalysed by arabinose-5-phosphate isomerase: kdsD_1 (CKCBHOJB_00608).
(2) D-Arabinose 5-phosphate => 3-Deoxy-D-manno-octulosonate 8-phosphate. 3-Deoxy-D-manno-octulosonate 8-phosphate + Orthophosphate <=> Phosphoenolpyruvate + D-Arabinose 5-phosphate + H2O (R03254, EC 2.5.1.55). Catalysed by 2-dehydro-3-deoxyphosphooctonate aldolase (KDO 8-P synthase): kdsA (CKCBHOJB_01356).
(3) 3-Deoxy-D-manno-octulosonate 8-phosphate => 3-Deoxy-D-manno-octulosonate. Reaction R03350.
(4) 3-Deoxy-D-manno-octulosonate => CMP-3-deoxy-D-manno-octulosonate. CTP + 3-Deoxy-D-manno-octulosonate <=> Diphosphate + CMP-3-deoxy-D-manno-octulosonate (R03351, EC 2.7.7.38). Catalysed by 3-deoxy-manno-octulosonate cytidylyltransferase (CMP-KDO synthetase): kdsB (CKCBHOJB_02713).

## GDP-DDmanHep biosynthesis, sedoheptulose-7P => GDP-DDmanHep (module M01028, partly present)
(1) Sedoheptulose 7-phosphate <=> D-glycero-alpha-D-manno-Heptose 7-phosphate (R09769, EC 5.3.1.28). Catalysed by D-sedoheptulose 7-phosphate isomerase: gmhA (CKCBHOJB_00755).
(2) D-glycero-alpha-D-manno-Heptose 7-phosphate => D-glycero-alpha-D-manno-Heptose 1,7-bisphosphate. Reaction R09770.
(3) D-glycero-alpha-D-manno-Heptose 1,7-bisphosphate => D-glycero-alpha-D-manno-Heptose 1-phosphate. D-glycero-alpha-D-manno-Heptose 1,7-bisphosphate + H2O <=> D-glycero-alpha-D-manno-Heptose 1-phosphate + Orthophosphate (R09771, EC 3.1.3.83). Catalysed by D-glycero-D-manno-heptose 1,7-bisphosphate phosphatase: CKCBHOJB_00601.
(4) D-glycero-alpha-D-manno-Heptose 1-phosphate => GDP-D-glycero-alpha-D-manno-heptose. Reaction R09772.

## UDP-GalNAcA biosynthesis, UDP-GlcNAc => UDP-GalNAcA (module M01036, partly present)
(1) UDP-N-acetyl-alpha-D-glucosamine => UDP-N-acetyl-2-amino-2-deoxy-D-glucuronate. UDP-N-acetyl-alpha-D-glucosamine + 2 NAD+ + H2O <=> UDP-N-acetyl-2-amino-2-deoxy-D-glucuronate + 2 NADH + 2 H+ (R00421, EC 1.1.1.136). Catalysed by UDP-N-acetyl-D-glucosamine/UDP-N-acetyl-D-galactosamine dehydrogenase: wbpA (CKCBHOJB_02692).
(2) UDP-N-acetyl-2-amino-2-deoxy-D-glucuronate <=> UDP-N-acetyl-D-galactosaminuronic acid. Reaction R08706.
(3) From the substrate of step 1: UDP-N-acetyl-alpha-D-glucosamine => UDP-N-acetyl-D-galactosamine. Reaction R00418.
(4) UDP-N-acetyl-D-galactosamine => UDP-N-acetyl-D-galactosaminuronic acid. UDP-N-acetyl-D-galactosamine + 2 NAD+ + H2O <=> UDP-N-acetyl-D-galactosaminuronic acid + 2 NADH + 2 H+ (R06894, EC 1.1.1.-). Catalysed by UDP-N-acetyl-D-glucosamine/UDP-N-acetyl-D-galactosamine dehydrogenase: wbpA.

## UDP-QuiNAc biosynthesis, UDP-GlcNAc => UDP-QuiNAc (module M01009, partly present)
(1) UDP-N-acetyl-alpha-D-glucosamine => UDP-2-acetamido-4-dehydro-2,6-dideoxyglucose. Reaction R10266.
(2) UDP-2-acetamido-4-dehydro-2,6-dideoxyglucose => UDP-2-acetamido-2,6-dideoxy-alpha-D-glucose. UDP-2-acetamido-4-dehydro-2,6-dideoxyglucose + NADPH + H+ <=> UDP-2-acetamido-2,6-dideoxy-alpha-D-glucose + NADP+ (R12556, EC 1.1.1.426). Catalysed by UDP-N-acetyl-alpha-D-quinovosamine dehydrogenase: gnu_2 (CKCBHOJB_03411). Alternatively: UDP-2-acetamido-4-dehydro-2,6-dideoxyglucose + NADH + H+ <=> UDP-2-acetamido-2,6-dideoxy-alpha-D-glucose + NAD+ (R12760, EC 1.1.1.426). Catalysed by UDP-N-acetyl-alpha-D-quinovosamine dehydrogenase: gnu_2.

## Further reactions
UDP-N-acetyl-alpha-D-glucosamine => UDP-2-acetamido-2,6-dideoxy-beta-L-arabino-hexos-4-ulose. UDP-N-acetyl-alpha-D-glucosamine <=> UDP-2-acetamido-2,6-dideoxy-beta-L-arabino-hexos-4-ulose + H2O (R09697, EC 4.2.1.115). Catalysed by UDP-N-acetylglucosamine 4,6-dehydratase: pseB (CKCBHOJB_01688).
UDP-glucose => UDP-glucuronate. UDP-glucose + H2O + 2 NAD+ <=> UDP-glucuronate + 2 NADH + 2 H+ (R00286, EC 1.1.1.22). Catalysed by UDPglucose 6-dehydrogenase: tuaD (CKCBHOJB_01004).
Sedoheptulose 7-phosphate <=> D-glycero-beta-D-manno-Heptose 7-phosphate (R05645, EC 5.3.1.28). Catalysed by D-sedoheptulose 7-phosphate isomerase: gmhA.
D-glycero-beta-D-manno-Heptose 1,7-bisphosphate => D-glycero-beta-D-manno-Heptose 1-phosphate. D-glycero-beta-D-manno-Heptose 1,7-bisphosphate + H2O <=> D-glycero-beta-D-manno-Heptose 1-phosphate + Orthophosphate (R05647, EC 3.1.3.82). Catalysed by D-glycero-D-manno-heptose 1,7-bisphosphate phosphatase: CKCBHOJB_00601.
CDP-4-dehydro-6-deoxy-D-glucose => CDP-4-dehydro-3,6-dideoxy-D-glucose. CDP-4-dehydro-3,6-dideoxy-D-glucose + NAD+ + H2O <=> CDP-4-dehydro-6-deoxy-D-glucose + NADH + H+ (R03391, EC 1.17.1.1). Catalysed by CDP-4-dehydro-6-deoxyglucose reductase, E3: ascD (CKCBHOJB_00476).
CDP-4-dehydro-6-deoxy-D-glucose => CDP-4-dehydro-3,6-dideoxy-D-glucose. CDP-4-dehydro-3,6-dideoxy-D-glucose + NADP+ + H2O <=> CDP-4-dehydro-6-deoxy-D-glucose + NADPH + H+ (R03392, EC 1.17.1.1). Catalysed by CDP-4-dehydro-6-deoxyglucose reductase, E3: ascD.
UDP-N-acetyl-alpha-D-glucosamine <=> UDP-N-acetyl-D-mannosamine (R00420, EC 5.1.3.14). Catalysed by UDP-N-acetylglucosamine 2-epimerase (non-hydrolysing): wbpI (CKCBHOJB_00975).
D-Mannose 1-phosphate <=> GDP-mannose. GTP + D-Mannose 1-phosphate <=> Diphosphate + GDP-mannose (R00885, EC 2.7.7.13). Catalysed by mannose-1-phosphate guanylyltransferase / mannose-6-phosphate isomerase: algA (CKCBHOJB_02058).
D-Glucose 1-phosphate <=> UDP-glucose. UTP + D-Glucose 1-phosphate <=> Diphosphate + UDP-glucose (R00289, EC 2.7.7.9). Catalysed by UTP--glucose-1-phosphate uridylyltransferase: gtaB (CKCBHOJB_02020).
N-Acetyl-alpha-D-glucosamine 1-phosphate => UDP-N-acetyl-alpha-D-glucosamine. UTP + N-Acetyl-alpha-D-glucosamine 1-phosphate <=> Diphosphate + UDP-N-acetyl-alpha-D-glucosamine (R00416, EC 2.7.7.23). Catalysed by bifunctional UDP-N-acetylglucosamine pyrophosphorylase / glucosamine-1-phosphate N-acetyltransferase: glmU (CKCBHOJB_03083).

## Modules complete in this genome
dTDP-L-Rha biosynthesis, Glc-1P => dTDP-L-Rha (M00793)
GDP-L-Fuc biosynthesis, GDP-Man => GDP-L-Fuc (M01016)
